Organism: Mus musculus (translated from human by orthology)

Regulation collected from pathway and interaction resources:
- Phosphorylation at Thr14 by Aurka [PhosphoSite]; Aurkb [PhosphoSite]
- Phosphorylation at Thr207 by Pak1 [PhosphoSite, REACH, Sparser; PMID 28628382, 34253860]
- Phosphorylation at Ser352 by Cdk4 [SIGNOR; PMID 19351720]

Target: Runx3
Identifier: Q64131
Protein name: Runt-related transcription factor 3